Organism: Lactuca sativa
Source: MapMan bin assignment (PLAZA 5.0)

Genes assigned to this bin (3):
- Lsat_1_v5_gn_1_98220
- Lsat_1_v5_gn_4_28840
- Lsat_1_v5_gn_6_26100

MapMan bin: Protein homeostasis > ubiquitin-proteasome system > ubiquitin-fold protein deconjugation > ubiquitin deconjugation > UBP deubiquitinase activities > deubiquitinase (UBP24)
Identifier: 19.2.3.1.1.9
Parent bin: Protein homeostasis > ubiquitin-proteasome system > ubiquitin-fold protein deconjugation > ubiquitin deconjugation > UBP deubiquitinase activities
